Organism: Eulacestoma nigropectus. Proteins placed by automatic annotation (unreviewed entries).

Member: NAD(P)H oxidase (H2O2-forming) (EC 1.6.3.1). Genes: Duox2 (EULNIG_R09237, A0A7K8DB42)
  NADH + O2 + H(+) = H2O2 + NAD(+) [RHEA:11264]
  NADPH + O2 + H(+) = H2O2 + NADP(+) [RHEA:11260]

Pathway: thyroid hormone biosynthesis (hormone biosynthesis) in Eulacestoma nigropectus.
